Gut microbiome atlas model msp_0623: Reactions with no subsystem (part 1 of 3)
Organism: Erysipelatoclostridium sp2 (metagenomic species pangenome msp_0623)
464 reactions.

- NADH + H2O2 + H+ -> 2 H2O + NAD in the cytosol. NADH:hydrogen-peroxide oxidoreductase (EC 1.11.1.1), no gene assigned.
- Phosphate + PPi -> H2O + Triphosphate in the cytosol. Triphosphate phosphohydrolase (EC 3.6.1.25, 3.6.1.1), no gene assigned.
- H2O + Adenosine 3-5-bisphosphate -> Phosphate + AMP + H+ in the cytosol. Adenosine 3',5'-bisphosphate 3'(2')-phosphohydrolase (EC 3.1.3.7), no gene assigned.
- NH3 + S-Inosyl-L-homocysteine -> H2O + S-Adenosyl-homocysteine + H+ in the cytosol. S-Adenosyl-L-homocysteine aminohydrolase (EC 3.5.4.28), no gene assigned.
- 2 S-Adenosyl-L-methionine + UroporphyrinogenIII <-> 2 S-Adenosyl-homocysteine + 4 H+ + Sirohydrochlorin in the cytosol. uroporphyrinogen methyltransferase (EC 2.1.1.107), no gene assigned.
- Fe2+ + Sirohydrochlorin <-> 2 H+ + Siroheme in the cytosol. sirohydrochlorin ferrochelatase, no gene assigned.
- 54.613 H2O + 59.98 ATP + 0.001787 NAD + 4.5e-05 NADH + 0.000335 NADPH + 0.000112 NADP + 0.000168 CoA + 0.01128 NH3 + 0.000223 FAD + 0.000223 Pyridoxal phosphate + 0.000223 S-Adenosyl-L-methionine + 0.000279 Acetyl-CoA + 0.2557 L-Glutamate + 0.000223 Heme + 0.003008 Mn2+ + 0.5953 Glycine + 0.003008 Zn2+ + 0.4991 L-Alanine + 0.2091 GTP + 0.3334 L-Lysine + 0.2342 L-Aspartate + 0.000223 GSH + 0.00376 Sulfate + 0.2874 L-Arginine + 0.1298 CTP + 0.2557 L-Glutamine + 0.2097 L-Serine + 0.000223 TPP + 0.003008 Cu2+ + 0.1493 L-Methionine + 0.1401 UTP + 0.004512 Ca2+ + 0.05523 L-Tryptophan + 0.18 L-Phenylalanine + 0.134 L-Tyrosine + 3.1e-05 Malonyl-CoA + 9.8e-05 Succinyl-CoA + 0.08899 L-Cysteine + 0.000223 Tetrahydrofolate + 0.004512 Cl- + 0.4378 L-Leucine + 0.02481 dATP + 0.03327 Putrescine + 0.0921 L-Histidine + 0.000223 5-10-Methylenetetrahydrofolate + 0.2148 L-Proline + 0.2342 L-Asparagine + 0.003008 Co2+ + 0.4119 L-Valine + 0.2465 L-Threonine + 0.000223 10-Formyltetrahydrofolate + 0.000223 Chorismate + 0.000223 Riboflavin + 0.02561 dGTP + 0.007519 Mg + 0.006744 Spermidine + 0.2823 L-Isoleucine + 0.000223 5-Methyltetrahydrofolate + 0.02561 dCTP + 0.02481 TTP + 0.000223 Siroheme + 5.5e-05 Bactoprenyl diphosphate + 0.006767 Fe2+ + 0.006767 fe3 + 0.001345 two linked disacharide tripeptide murein units (uncrosslinked, middle of chain) + 0.000605 two disacharide linked murein units, tripeptide crosslinked tetrapeptide (A2pm->D-ala) (middle of chain) + 0.005381 two linked disacharide tetrapeptide murein units (uncrosslinked, middle of chain) + 0.005448 two disacharide linked murein units, tetrapeptide corsslinked tetrapeptide (A2pm->D-ala) (middle of chain) + 0.000673 three disacharide linked murein units (tetrapeptide crosslinked tetrapeptide (A2pm->D-ala) & tetrapeptide corsslinked tetrapeptide (A2pm->D-ala)) (middle of chain) -> 59.81 ADP + 58.8062 Phosphate + 0.7498 PPi + 59.81 H+ + Biomass in the cytosol. Biomass_Bacteria, no gene assigned.
- PPi + D-fructose-6-phosphate -> Phosphate + H+ + D-fructose-1,6-bisphosphate in the cytosol. Pyrophosphate:D-fructose-6-phosphate 1-phosphotransferase (EC 2.7.1.90), no gene assigned.
- H2O + Glycerophosphodiester -> Alcohol + Glycerol-3-phosphate in the cytosol. Glycerophosphodiester glycerophosphohydrolase (EC 3.1.4.46), no gene assigned.
- H2O + Alcohol + R-S-S-R -> 2 RSH + ROOH in the cytosol. thiol-containing-reductant:hydroperoxide oxidoreductase (EC 1.11.1.15), no gene assigned.
- 2 RSH + ROOH <-> H2O + ROH + R-S-S-R in the cytosol. thiol-containing-reductant:hydroperoxide oxidoreductase (EC 1.11.1.15), no gene assigned.
- Glycerol-3-phosphate + 0.1 Palmitoyl-CoA + 0.03 strcoa + 0.03 Myristoyl-CoA + 0.07 fa11coa + 0.17 fa12coa + 0.01 fa1coa + 0.2 fa3coa + 0.34 fa4coa + 0.05 fa6coa <-> CoA + 0.01 1ag3p_BS in the cytosol. G3POA_BS (EC 2.3.1.15), no gene assigned.
- Glycerol-3-phosphate + 0.1 Palmitoyl-CoA + 0.03 strcoa + 0.03 Myristoyl-CoA + 0.07 Iso-C17:0 CoA + 0.17 Anteiso-C17:0 CoA + 0.01 Iso-C14:0 CoA + 0.2 Iso-C15:0 CoA + 0.34 Anteiso-C15:0 CoA + 0.05 Iso-C16:0 CoA <-> CoA + 0.01 1ag3p_BS in the cytosol. glycerol-3-phosphate O-acyltransferase (EC 2.3.1.15), no gene assigned.
- Glycerol-3-phosphate + Dodecanoyl-ACP -> ACP + 1-dodecanoyl-sn-glycerol 3-phosphate in the cytosol. glycerol-3-phosphate acyltransferase (C12:0) (EC 2.3.1.15), no gene assigned.
- CoA + Myristoyl-ACP <-> Myristoyl-CoA + ACP in the cytosol. tetradecanoyl-ACP:[acyl-carrier-protein] transferase (EC 2.3.1.1), no gene assigned.
- Glycerol-3-phosphate + Myristoyl-CoA -> CoA + 1-tetradecanoyl-sn-glycerol 3-phosphate in the cytosol. myristoyl-glycerol-3-phosphate O-acyltransferase (EC 2.3.1.15), no gene assigned.
- Myristoyl-ACP + 1-tetradecanoyl-sn-glycerol 3-phosphate -> ACP + 1,2-ditetradecanoyl-sn-glycerol 3-phosphate in the cytosol. 1-tetradecanoyl-sn-glycerol 3-phosphate O-acyltransferase (n-C14:0) (EC 2.3.1.51), no gene assigned.
- Tetradecenoyl-ACP + 1-tetradec-7-enoyl-sn-glycerol 3-phosphate <-> ACP + 1,2-ditetradec-7-enoyl-sn-glycerol 3-phosphate in the cytosol. 1-tetradec-7-enoyl-sn-glycerol 3-phosphate O-acyltransferase (n-C14:1) (EC 2.3.1.51), no gene assigned.
- Octadecenoyl-ACP + 1-octadec-11-enoyl-sn-glycerol 3-phosphate <-> ACP + 1,2-dioctadec-11-enoyl-sn-glycerol 3-phosphate in the cytosol. 1-octadec-7-enoyl-sn-glycerol 3-phosphate O-acyltransferase (n-C18:1) (EC 2.3.1.51), no gene assigned.
- Glycerol-3-phosphate + Tetradecenoyl-ACP <-> ACP + 1-tetradec-7-enoyl-sn-glycerol 3-phosphate in the cytosol. glycerol-3-phosphate acyltransferase (C14:1) (EC 2.3.1.15), no gene assigned.
- Glycerol-3-phosphate + Octadecenoyl-ACP <-> ACP + 1-octadec-11-enoyl-sn-glycerol 3-phosphate in the cytosol. glycerol-3-phosphate acyltransferase (C18:1) (EC 2.3.1.15), no gene assigned.
- H2O + 1-octadec-11-enoyl-sn-glycerol 3-phosphate -> H+ + Glycerol-3-phosphate + octadecenoate in the cytosol. Lysophospholipase L1 (2-acylglycerophosphotidate, n-C18:1) (periplasm) (EC 3.1.1.5), no gene assigned.
- Glycerol-3-phosphate + Myristoyl-ACP -> ACP + 1-tetradecanoyl-sn-glycerol 3-phosphate in the cytosol. glycerol-3-phosphate acyltransferase (C14:0) (EC 2.3.1.15), no gene assigned.
- H2O + 1-tetradecanoyl-sn-glycerol 3-phosphate -> H+ + Glycerol-3-phosphate + Myristic acid in the cytosol. Lysophospholipase L1 (2-acylglycerophosphotidate, n-C14:0) (periplasm) (EC 3.1.1.5), no gene assigned.
- Glycerol-3-phosphate + Palmitoyl-ACP -> ACP + 1-hexadecanoyl-sn-glycerol 3-phosphate in the cytosol. glycerol-3-phosphate acyltransferase (C16:0) (EC 2.3.1.15), no gene assigned.
- Palmitoyl-ACP + 1-hexadecanoyl-sn-glycerol 3-phosphate -> ACP + 1,2-dihexadecanoyl-sn-glycerol 3-phosphate in the cytosol. 1-hexadecanoyl-sn-glycerol 3-phosphate O-acyltransferase (n-C16:0) (EC 2.3.1.51), no gene assigned.
- CTP + 1,2-dihexadecanoyl-sn-glycerol 3-phosphate <-> PPi + CDP-1,2-dihexadecanoylglycerol in the cytosol. CDP-diacylglycerol synthetase (n-C16:0) (EC 2.7.7.41), no gene assigned.
- Glycerol-3-phosphate + CDP-1,2-dihexadecanoylglycerol -> CMP + Phosphatidylglycerophosphate dihexadecanoyl in the cytosol. Phosphatidylglycerol synthase (n-C16:0) (EC 2.7.8.5), no gene assigned.
- H2O + Phosphatidylglycerophosphate dihexadecanoyl -> Phosphate + H+ + Phosphatidylglycerol dihexadecanoyl in the cytosol. phosphatidylglycerol phosphate phosphatase (n-C16:0) (EC 3.1.3.27), no gene assigned.
- L-Serine + CDP-1,2-dihexadecanoylglycerol -> CMP + H+ + phosphatidylserine dihexadecanoyl in the cytosol. Phosphatidylserine syntase (n-C16:0) (EC 2.7.8.8), no gene assigned.
- 2 H+ + phosphatidylserine dihexadecanoyl <-> CO2 + phosphatidylethanolamine dihexadecanoyl in the cytosol. Phosphatidylserine decarboxylase (n-C16:0) (EC 4.1.1.65), no gene assigned.
- H2O + 1,2-dihexadecanoyl-sn-glycerol 3-phosphate -> Phosphate + H+ + 1,2-Diacyl-sn-glycerol dihexadecanoyl in the cytosol. Phosphatidate phosphatase (n-C16:0) (EC 3.1.3.4), no gene assigned.
- ATP + 1,2-Diacyl-sn-glycerol dihexadecanoyl -> ADP + 1,2-dihexadecanoyl-sn-glycerol 3-phosphate in the cytosol. diacylglycerol kinase (n-C16:0) (EC 2.7.1.107), no gene assigned.
- H2O + 1-hexadecanoyl-sn-glycerol 3-phosphate -> H+ + Glycerol-3-phosphate + Palmitate in the cytosol. Lysophospholipase L1 (2-acylglycerophosphotidate, n-C16:0) (periplasm) (EC 3.1.1.5), no gene assigned.
- Glycerol-3-phosphate + Hexadecenoyl-ACP -> ACP + 1-hexadec-9-enoyl-sn-glycerol 3-phosphate in the cytosol. glycerol-3-phosphate acyltransferase (C16:1) (EC 2.3.1.15), no gene assigned.
- Hexadecenoyl-ACP + 1-hexadec-9-enoyl-sn-glycerol 3-phosphate -> ACP + 1,2-dihexadec-9-enoyl-sn-glycerol 3-phosphate in the cytosol. 1-hexadec-7-enoyl-sn-glycerol 3-phosphate O-acyltransferase (n-C16:1) (EC 2.3.1.51), no gene assigned.
- CTP + 1,2-dihexadec-9-enoyl-sn-glycerol 3-phosphate <-> PPi + CDP-1,2-dihexadec-9-enoylglycerol in the cytosol. CDP-diacylglycerol synthetase (n-C16:1) (EC 2.7.7.41), no gene assigned.
- Glycerol-3-phosphate + CDP-1,2-dihexadec-9-enoylglycerol <-> CMP + Phosphatidylglycerophosphate dihexadec-9-enoyl in the cytosol. Phosphatidylglycerol synthase (n-C16:1) (EC 2.7.8.5), no gene assigned.
- H2O + Phosphatidylglycerophosphate dihexadec-9-enoyl -> Phosphate + H+ + Phosphatidylglycerol dihexadec-9-enoyl in the cytosol. phosphatidylglycerol phosphate phosphatase (n-C16:1) (EC 3.1.3.27), no gene assigned.
- L-Serine + CDP-1,2-dihexadec-9-enoylglycerol -> CMP + H+ + phosphatidylserine dihexadec-9-enoyl in the cytosol. Phosphatidylserine syntase (n-C16:1) (EC 2.7.8.8), no gene assigned.
- 2 H+ + phosphatidylserine dihexadec-9-enoyl <-> CO2 + phosphatidylethanolamine dihexadec-9enoyl in the cytosol. Phosphatidylserine decarboxylase (n-C16:1) (EC 4.1.1.65), no gene assigned.
- H2O + 1,2-dihexadec-9-enoyl-sn-glycerol 3-phosphate -> Phosphate + H+ + 1,2-Diacyl-sn-glycerol dihexadec-9-enoyl in the cytosol. Phosphatidate phosphatase (n-C16:1) (EC 3.1.3.4), no gene assigned.
- ATP + 1,2-Diacyl-sn-glycerol dihexadec-9-enoyl -> ADP + 1,2-dihexadec-9-enoyl-sn-glycerol 3-phosphate in the cytosol. diacylglycerol kinase (n-C16:1) (EC 2.7.1.107), no gene assigned.
- H2O + 1-hexadec-9-enoyl-sn-glycerol 3-phosphate -> H+ + Glycerol-3-phosphate + hexadecenoate in the cytosol. Lysophospholipase L1 (2-acylglycerophosphotidate, n-C16:1) (periplasm) (EC 3.1.1.5), no gene assigned.
- Glycerol-3-phosphate + Octadecanoyl-ACP -> ACP + 1-octadecanoyl-sn-glycerol 3-phosphate in the cytosol. glycerol-3-phosphate acyltransferase (C18:0) (EC 2.3.1.15), no gene assigned.
- Octadecanoyl-ACP + 1-octadecanoyl-sn-glycerol 3-phosphate -> ACP + 1,2-dioctadecanoyl-sn-glycerol 3-phosphate in the cytosol. 1-octadecanoyl-sn-glycerol 3-phosphate O-acyltransferase (n-C18:0) (EC 2.3.1.51), no gene assigned.
- CTP + 1,2-dioctadecanoyl-sn-glycerol 3-phosphate <-> PPi + CDP-1,2-dioctadecanoylglycerol in the cytosol. CDP-diacylglycerol synthetase (n-C18:0) (EC 2.7.7.41), no gene assigned.
- Glycerol-3-phosphate + CDP-1,2-dioctadecanoylglycerol <-> CMP + Phosphatidylglycerophosphate dioctadecanoyl in the cytosol. Phosphatidylglycerol synthase (n-C18:0) (EC 2.7.8.5), no gene assigned.
- H2O + Phosphatidylglycerophosphate dioctadecanoyl -> Phosphate + H+ + Phosphatidylglycerol dioctadecanoyl in the cytosol. phosphatidylglycerol phosphate phosphatase (n-C18:0) (EC 3.1.3.27), no gene assigned.
- L-Serine + CDP-1,2-dioctadecanoylglycerol -> CMP + H+ + phosphatidylserine dioctadecanoyl in the cytosol. Phosphatidylserine syntase (n-C18:0) (EC 2.7.8.8), no gene assigned.
- 2 H+ + phosphatidylserine dioctadecanoyl <-> CO2 + phosphatidylethanolamine dioctadecanoyl in the cytosol. Phosphatidylserine decarboxylase (n-C18:0) (EC 4.1.1.65), no gene assigned.
- H2O + 1,2-dioctadecanoyl-sn-glycerol 3-phosphate -> Phosphate + H+ + 1,2-Diacyl-sn-glycerol dioctadecanoyl in the cytosol. Phosphatidate phosphatase (n-C18:0) (EC 3.1.3.4), no gene assigned.
- ATP + 1,2-Diacyl-sn-glycerol dioctadecanoyl -> ADP + 1,2-dioctadecanoyl-sn-glycerol 3-phosphate in the cytosol. diacylglycerol kinase (n-C18:0) (EC 2.7.1.107), no gene assigned.
- H2O + 1-octadecanoyl-sn-glycerol 3-phosphate -> H+ + Glycerol-3-phosphate + ocdca in the cytosol. Lysophospholipase L1 (2-acylglycerophosphotidate, n-C18:0) (periplasm) (EC 3.1.1.5), no gene assigned.
- Glycerol-3-phosphate + CDP-1,2-didodecanoylglycerol <-> CMP + Phosphatidylglycerophosphate didodecanoyl in the cytosol. Phosphatidylglycerol synthase (n-C12:0) (EC 2.7.8.5), no gene assigned.
- H2O + Phosphatidylglycerophosphate didodecanoyl -> Phosphate + H+ + Phosphatidylglycerol didodecanoyl in the cytosol. phosphatidylglycerol phosphate phosphatase (n-C14:0) (EC 3.1.3.27), no gene assigned.
- Glycerol-3-phosphate + CDP-1,2-ditetradecanoylglycerol <-> CMP + Phosphatidylglycerophosphate ditetradecanoyl in the cytosol. Phosphatidylglycerol synthase (n-C14:0) (EC 2.7.8.5), no gene assigned.
- H2O + Phosphatidylglycerophosphate ditetradecanoyl -> Phosphate + H+ + Phosphatidylglycerol ditetradecanoyl in the cytosol. phosphatidylglycerol phosphate phosphatase (n-C14:0) (EC 3.1.3.27), no gene assigned.
- Glycerol-3-phosphate + CDP-1,2-ditetradec-7-enoylglycerol <-> CMP + Phosphatidylglycerophosphate ditetradec-7-enoyl in the cytosol. Phosphatidylglycerol synthase (n-C14:1) (EC 2.7.8.5), no gene assigned.
- H2O + Phosphatidylglycerophosphate ditetradec-7-enoyl -> Phosphate + H+ + Phosphatidylglycerol ditetradec-7-enoyl in the cytosol. phosphatidylglycerol phosphate phosphatase (n-C14:1) (EC 3.1.3.27), no gene assigned.
- Glycerol-3-phosphate + CDP-1,2-dioctadec-11-enoylglycerol <-> CMP + Phosphatidylglycerophosphate dioctadec-11-enoyl in the cytosol. Phosphatidylglycerol synthase (n-C18:1) (EC 2.7.8.5), no gene assigned.
- H2O + Phosphatidylglycerophosphate dioctadec-11-enoyl -> Phosphate + H+ + Phosphatidylglycerol dioctadec-11-enoyl in the cytosol. phosphatidylglycerol phosphate phosphatase (n-C18:1) (EC 3.1.3.27), no gene assigned.
- Glycerol-3-phosphate + Palmitoyl-CoA -> CoA + 1-hexadecanoyl-sn-glycerol 3-phosphate in the cytosol. palmitoyl-glycerol-3-phosphate O-acyltransferase (EC 2.3.1.15), no gene assigned.
- Palmitoyl-CoA + 1-hexadecanoyl-sn-glycerol 3-phosphate -> CoA + 1,2-dihexadecanoyl-sn-glycerol 3-phosphate in the cytosol. palmitoyl-1-acylglycerol-3-phosphate O-acyltransferase (EC 2.3.1.51), no gene assigned.
- Glycerol-3-phosphate + fa11coa -> CoA + 1-isoheptadecanoyl-sn-glycerol 3-phosphate in the cytosol. isoheptadecanoyl-glycerol-3-phosphate O-acyltransferase (EC 2.3.1.15), no gene assigned.
- fa11coa + 1-isoheptadecanoyl-sn-glycerol 3-phosphate -> CoA + 1,2-diisoheptadecanoyl-sn-glycerol 3-phosphate in the cytosol. isoheptadecanoyl-1-acylglycerol-3-phosphate O-acyltransferase (EC 2.3.1.51), no gene assigned.
- CTP + 1,2-diisoheptadecanoyl-sn-glycerol 3-phosphate <-> PPi + CDP-1,2-diisoheptadecanoylglycerol in the cytosol. isoheptadecanoyl-phosphatidate cytidylyltransferase (EC 2.7.7.41), no gene assigned.
- L-Serine + CDP-1,2-diisoheptadecanoylglycerol -> CMP + H+ + Diisoheptadecanoylphosphatidylserine in the cytosol. isoheptadecanoyl-CDPdiacylglycerol-serine O-phosphatidyltransferase (EC 2.7.8.8), no gene assigned.
- Glycerol-3-phosphate + CDP-1,2-diisoheptadecanoylglycerol -> CMP + Diisoheptadecanoylphosphatidylglycerophosphate in the cytosol. isoheptadecanoyl-CDPdiacylglycerol:sn-glycerol-3-phosphate 3-phosphatidyltransferase (EC 2.7.8.5), no gene assigned.
- H2O + Diisoheptadecanoylphosphatidylglycerophosphate -> Phosphate + H+ + Diisoheptadecanoylphosphatidylglycerol in the cytosol. isoheptadecanoyl-Phosphatidylglycerophosphate phosphohydrolase (EC 3.1.3.27), no gene assigned.
- H2O + 1,2-diisoheptadecanoyl-sn-glycerol 3-phosphate -> Phosphate + H+ + 1,2-Diisoheptadecanoyl-sn-glycerol in the cytosol. isoheptadecanoyl-phosphatidic acid phosphatase (EC 3.1.3.4), no gene assigned.
- ATP + 1,2-Diisoheptadecanoyl-sn-glycerol -> ADP + 1,2-diisoheptadecanoyl-sn-glycerol 3-phosphate in the cytosol. isoheptadecanoyl-Diacylglycerol kinase (EC 2.7.1.107), no gene assigned.
- Glycerol-3-phosphate + fa12coa -> CoA + 1-anteisoheptadecanoyl-sn-glycerol 3-phosphate in the cytosol. anteisoheptadecanoyl-glycerol-3-phosphate O-acyltransferase (EC 2.3.1.15), no gene assigned.
- fa12coa + 1-anteisoheptadecanoyl-sn-glycerol 3-phosphate -> CoA + 1,2-dianteisoheptadecanoyl-sn-glycerol 3-phosphate in the cytosol. anteisoheptadecanoyl-1-acylglycerol-3-phosphate O-acyltransferase (EC 2.3.1.51), no gene assigned.
- CTP + 1,2-dianteisoheptadecanoyl-sn-glycerol 3-phosphate <-> PPi + CDP-1,2-dianteisoheptadecanoylglycerol in the cytosol. anteisoheptadecanoyl-phosphatidate cytidylyltransferase (EC 2.7.7.41), no gene assigned.
- L-Serine + CDP-1,2-dianteisoheptadecanoylglycerol -> CMP + H+ + Dianteisoheptadecanoylphosphatidylserine in the cytosol. anteisoheptadecanoyl-CDPdiacylglycerol-serine O-phosphatidyltransferase (EC 2.7.8.8), no gene assigned.
- Glycerol-3-phosphate + CDP-1,2-dianteisoheptadecanoylglycerol -> CMP + Dianteisoheptadecanoylphosphatidylglycerophosphate in the cytosol. anteisoheptadecanoyl-CDPdiacylglycerol:sn-glycerol-3-phosphate 3-phosphatidyltransferase (EC 2.7.8.5), no gene assigned.
- H2O + Dianteisoheptadecanoylphosphatidylglycerophosphate -> Phosphate + H+ + Dianteisoheptadecanoylphosphatidylglycerol in the cytosol. anteisoheptadecanoyl-Phosphatidylglycerophosphate phosphohydrolase (EC 3.1.3.27), no gene assigned.
- H2O + 1,2-dianteisoheptadecanoyl-sn-glycerol 3-phosphate -> Phosphate + H+ + 1,2-Dianteisoheptadecanoyl-sn-glycerol in the cytosol. anteisoheptadecanoyl-phosphatidic acid phosphatase (EC 3.1.3.4), no gene assigned.
- ATP + 1,2-Dianteisoheptadecanoyl-sn-glycerol -> ADP + 1,2-dianteisoheptadecanoyl-sn-glycerol 3-phosphate in the cytosol. anteisoheptadecanoyl-Diacylglycerol kinase (EC 2.7.1.107), no gene assigned.
- Glycerol-3-phosphate + fa1coa -> CoA + 1-isotetradecanoyl-sn-glycerol 3-phosphate in the cytosol. isotetradecanoyl-glycerol-3-phosphate O-acyltransferase (EC 2.3.1.15), no gene assigned.
- fa1coa + 1-isotetradecanoyl-sn-glycerol 3-phosphate -> CoA + 1,2-diisotetradecanoyl-sn-glycerol 3-phosphate in the cytosol. isotetradecanoyl-1-acylglycerol-3-phosphate O-acyltransferase (EC 2.3.1.51), no gene assigned.
- CTP + 1,2-diisotetradecanoyl-sn-glycerol 3-phosphate <-> PPi + CDP-1,2-diisotetradecanoylglycerol in the cytosol. isotetradecanoyl-phosphatidate cytidylyltransferase (EC 2.7.7.41), no gene assigned.
- L-Serine + CDP-1,2-diisotetradecanoylglycerol -> CMP + H+ + Diisotetradecanoylphosphatidylserine in the cytosol. isotetradecanoyl-CDPdiacylglycerol-serine O-phosphatidyltransferase (EC 2.7.8.8), no gene assigned.
- Glycerol-3-phosphate + CDP-1,2-diisotetradecanoylglycerol -> CMP + Diisotetradecanoylphosphatidylglycerophosphate in the cytosol. isotetradecanoyl-CDPdiacylglycerol:sn-glycerol-3-phosphate 3-phosphatidyltransferase (EC 2.7.8.5), no gene assigned.
- H2O + Diisotetradecanoylphosphatidylglycerophosphate -> Phosphate + H+ + Diisotetradecanoylphosphatidylglycerol in the cytosol. isotetradecanoyl-Phosphatidylglycerophosphate phosphohydrolase (EC 3.1.3.27), no gene assigned.
- H2O + 1,2-diisotetradecanoyl-sn-glycerol 3-phosphate -> Phosphate + H+ + 1,2-Diisotetradecanoyl-sn-glycerol in the cytosol. isotetradecanoyl-phosphatidic acid phosphatase (EC 3.1.3.4), no gene assigned.
- ATP + 1,2-Diisotetradecanoyl-sn-glycerol -> ADP + 1,2-diisotetradecanoyl-sn-glycerol 3-phosphate in the cytosol. isotetradecanoyl-Diacylglycerol kinase (EC 2.7.1.107), no gene assigned.
- Glycerol-3-phosphate + fa3coa -> CoA + 1-isopentadecanoyl-sn-glycerol 3-phosphate in the cytosol. isopentadecanoyl-glycerol-3-phosphate O-acyltransferase (EC 2.3.1.15), no gene assigned.
- fa3coa + 1-isopentadecanoyl-sn-glycerol 3-phosphate -> CoA + 1,2-diisopentadecanoyl-sn-glycerol 3-phosphate in the cytosol. isopentadecanoyl-1-acylglycerol-3-phosphate O-acyltransferase (EC 2.3.1.51), no gene assigned.
- CTP + 1,2-diisopentadecanoyl-sn-glycerol 3-phosphate <-> PPi + CDP-1,2-diisopentadecanoylglycerol in the cytosol. isopentadecanoyl-phosphatidate cytidylyltransferase (EC 2.7.7.41), no gene assigned.
- L-Serine + CDP-1,2-diisopentadecanoylglycerol -> CMP + H+ + Diisopentadecanoylphosphatidylserine in the cytosol. isopentadecanoyl-CDPdiacylglycerol-serine O-phosphatidyltransferase (EC 2.7.8.8), no gene assigned.
- Glycerol-3-phosphate + CDP-1,2-diisopentadecanoylglycerol -> CMP + Diisopentadecanoylphosphatidylglycerophosphate in the cytosol. isopentadecanoyl-CDPdiacylglycerol:sn-glycerol-3-phosphate 3-phosphatidyltransferase (EC 2.7.8.5), no gene assigned.
- H2O + Diisopentadecanoylphosphatidylglycerophosphate -> Phosphate + H+ + Diisopentadecanoylphosphatidylglycerol in the cytosol. isopentadecanoyl-Phosphatidylglycerophosphate phosphohydrolase (EC 3.1.3.27), no gene assigned.
- H2O + 1,2-diisopentadecanoyl-sn-glycerol 3-phosphate -> Phosphate + H+ + 1,2-Diisopentadecanoyl-sn-glycerol in the cytosol. isopentadecanoyl-phosphatidic acid phosphatase (EC 3.1.3.4), no gene assigned.
- ATP + 1,2-Diisopentadecanoyl-sn-glycerol -> ADP + 1,2-diisopentadecanoyl-sn-glycerol 3-phosphate in the cytosol. isopentadecanoyl-Diacylglycerol kinase (EC 2.7.1.107), no gene assigned.
- Glycerol-3-phosphate + fa4coa -> CoA + 1-anteisopentadecanoyl-sn-glycerol 3-phosphate in the cytosol. anteisopentadecanoyl-glycerol-3-phosphate O-acyltransferase (EC 2.3.1.15), no gene assigned.
- fa4coa + 1-anteisopentadecanoyl-sn-glycerol 3-phosphate -> CoA + 1,2-dianteisopentadecanoyl-sn-glycerol 3-phosphate in the cytosol. anteisopentadecanoyl-1-acylglycerol-3-phosphate O-acyltransferase (EC 2.3.1.51), no gene assigned.
- CTP + 1,2-dianteisopentadecanoyl-sn-glycerol 3-phosphate <-> PPi + CDP-1,2-dianteisopentadecanoylglycerol in the cytosol. anteisopentadecanoyl-phosphatidate cytidylyltransferase (EC 2.7.7.41), no gene assigned.
- L-Serine + CDP-1,2-dianteisopentadecanoylglycerol -> CMP + H+ + Dianteisopentadecanoylphosphatidylserine in the cytosol. anteisopentadecanoyl-CDPdiacylglycerol-serine O-phosphatidyltransferase (EC 2.7.8.8), no gene assigned.
- Glycerol-3-phosphate + CDP-1,2-dianteisopentadecanoylglycerol -> CMP + Dianteisopentadecanoylphosphatidylglycerophosphate in the cytosol. anteisopentadecanoyl-CDPdiacylglycerol:sn-glycerol-3-phosphate 3-phosphatidyltransferase (EC 2.7.8.5), no gene assigned.
- H2O + Dianteisopentadecanoylphosphatidylglycerophosphate -> Phosphate + H+ + Dianteisopentadecanoylphosphatidylglycerol in the cytosol. anteisopentadecanoyl-Phosphatidylglycerophosphate phosphohydrolase (EC 3.1.3.27), no gene assigned.
- H2O + 1,2-dianteisopentadecanoyl-sn-glycerol 3-phosphate -> Phosphate + H+ + 1,2-Dianteisopentadecanoyl-sn-glycerol in the cytosol. anteisopentadecanoyl-phosphatidic acid phosphatase (EC 3.1.3.4), no gene assigned.
- ATP + 1,2-Dianteisopentadecanoyl-sn-glycerol -> ADP + 1,2-dianteisopentadecanoyl-sn-glycerol 3-phosphate in the cytosol. anteisopentadecanoyl-Diacylglycerol kinase (EC 2.7.1.107), no gene assigned.
- Glycerol-3-phosphate + fa6coa -> CoA + 1-isohexadecanoyl-sn-glycerol 3-phosphate in the cytosol. isohexadecanoyl-glycerol-3-phosphate O-acyltransferase (EC 2.3.1.15), no gene assigned.
- fa6coa + 1-isohexadecanoyl-sn-glycerol 3-phosphate -> CoA + 1,2-diisohexadecanoyl-sn-glycerol 3-phosphate in the cytosol. isohexadecanoyl-1-acylglycerol-3-phosphate O-acyltransferase (EC 2.3.1.51), no gene assigned.
- CTP + 1,2-diisohexadecanoyl-sn-glycerol 3-phosphate <-> PPi + CDP-1,2-diisohexadecanoylglycerol in the cytosol. isohexadecanoyl-phosphatidate cytidylyltransferase (EC 2.7.7.41), no gene assigned.
- L-Serine + CDP-1,2-diisohexadecanoylglycerol -> CMP + H+ + Diisohexadecanoylphosphatidylserine in the cytosol. isohexadecanoyl-CDPdiacylglycerol-serine O-phosphatidyltransferase (EC 2.7.8.8), no gene assigned.
- Glycerol-3-phosphate + CDP-1,2-diisohexadecanoylglycerol -> CMP + Diisohexadecanoylphosphatidylglycerophosphate in the cytosol. isohexadecanoyl-CDPdiacylglycerol:sn-glycerol-3-phosphate 3-phosphatidyltransferase (EC 2.7.8.5), no gene assigned.
- H2O + Diisohexadecanoylphosphatidylglycerophosphate -> Phosphate + H+ + Diisohexadecanoylphosphatidylglycerol in the cytosol. isohexadecanoyl-Phosphatidylglycerophosphate phosphohydrolase (EC 3.1.3.27), no gene assigned.
- H2O + 1,2-diisohexadecanoyl-sn-glycerol 3-phosphate -> Phosphate + H+ + 1,2-Diisohexadecanoyl-sn-glycerol in the cytosol. isohexadecanoyl-phosphatidic acid phosphatase (EC 3.1.3.4), no gene assigned.
- ATP + 1,2-Diisohexadecanoyl-sn-glycerol -> ADP + 1,2-diisohexadecanoyl-sn-glycerol 3-phosphate in the cytosol. isohexadecanoyl-Diacylglycerol kinase (EC 2.7.1.107), no gene assigned.
- 6 NADPH + 9 H+ + 3 Malonyl-CoA + ocdca -> 3 H2O + 6 NADP + 3 CoA + 3 CO2 + tetracosanoate in the cytosol. fatty acid synthase (n-C24:0), lumped reaction (EC 2.3.1.85), no gene assigned.
- 2 NADPH + 3 H+ + Malonyl-CoA + tetracosanoate -> H2O + 2 NADP + CoA + CO2 + hexacosanoate in the cytosol. fatty acid synthase (n-C26:0) (EC 2.3.1.85), no gene assigned.
- strcoa + 1-octadecanoyl-sn-glycerol 3-phosphate -> CoA + 1,2-dioctadecanoyl-sn-glycerol 3-phosphate in the cytosol. stearoyl-1-acylglycerol-3-phosphate O-acyltransferase (EC 2.3.1.51), no gene assigned.
- 2 NADPH + 3 H+ + Malonyl-CoA + Palmitate -> H2O + 2 NADP + CoA + CO2 + ocdca in the cytosol. fatty acid synthase (n-C18:0) (EC 2.3.1.85), no gene assigned.
- 2 NADPH + 3 H+ + Malonyl-CoA + Myristic acid -> H2O + 2 NADP + CoA + CO2 + Palmitate in the cytosol. fatty acid synthase (n-C16:0) (EC 2.3.1.85), no gene assigned.
- Myristoyl-CoA + 1-tetradecanoyl-sn-glycerol 3-phosphate -> CoA + 1,2-ditetradecanoyl-sn-glycerol 3-phosphate in the cytosol. myristoyl-1-acylglycerol-3-phosphate O-acyltransferase (EC 2.3.1.51), no gene assigned.
- CTP + 1,2-ditetradecanoyl-sn-glycerol 3-phosphate <-> PPi + CDP-1,2-ditetradecanoylglycerol in the cytosol. CDP-diacylglycerol synthetase (n-C14:0) (EC 2.7.7.41), no gene assigned.
- L-Serine + CDP-1,2-ditetradecanoylglycerol -> CMP + H+ + phosphatidylserine ditetradecanoyl in the cytosol. Phosphatidylserine syntase (n-C14:0) (EC 2.7.8.8), no gene assigned.
- 2 H+ + phosphatidylserine ditetradecanoyl <-> CO2 + phosphatidylethanolamine ditetradecanoyl in the cytosol. Phosphatidylserine decarboxylase (n-C14:0) (EC 4.1.1.65), no gene assigned.
- H2O + 1,2-ditetradecanoyl-sn-glycerol 3-phosphate -> Phosphate + H+ + 1,2-Diacyl-sn-glycerol ditetradecanoyl in the cytosol. Phosphatidate phosphatase (n-C14:0) (EC 3.1.3.4), no gene assigned.
- ATP + 1,2-Diacyl-sn-glycerol ditetradecanoyl -> ADP + 1,2-ditetradecanoyl-sn-glycerol 3-phosphate in the cytosol. diacylglycerol kinase (n-C14:0) (EC 2.7.1.107), no gene assigned.
- H2O + 1-tetradec-7-enoyl-sn-glycerol 3-phosphate -> H+ + Glycerol-3-phosphate + tetradecenoate in the cytosol. Lysophospholipase L1 (2-acylglycerophosphotidate, n-C14:1) (periplasm) (EC 3.1.1.5), no gene assigned.
- CTP + 1,2-dioctadec-11-enoyl-sn-glycerol 3-phosphate <-> PPi + CDP-1,2-dioctadec-11-enoylglycerol in the cytosol. CDP-diacylglycerol synthetase (n-C18:1) (EC 2.7.7.41), no gene assigned.
- L-Serine + CDP-1,2-dioctadec-11-enoylglycerol -> CMP + H+ + phosphatidylserine dioctadec-11-enoyl in the cytosol. Phosphatidylserine syntase (n-C18:1) (EC 2.7.8.8), no gene assigned.
- 2 H+ + phosphatidylserine dioctadec-11-enoyl <-> CO2 + phosphatidylethanolamine dioctadec-11-enoyl in the cytosol. Phosphatidylserine decarboxylase (n-C18:1) (EC 4.1.1.65), no gene assigned.
- H2O + 1,2-dioctadec-11-enoyl-sn-glycerol 3-phosphate -> Phosphate + H+ + 1,2-Diacyl-sn-glycerol dioctadec-11-enoyl in the cytosol. Phosphatidate phosphatase (n-C18:1) (EC 3.1.3.4), no gene assigned.
- ATP + 1,2-Diacyl-sn-glycerol dioctadec-11-enoyl -> ADP + 1,2-dioctadec-11-enoyl-sn-glycerol 3-phosphate in the cytosol. diacylglycerol kinase (n-C18:1) (EC 2.7.1.107), no gene assigned.
- CTP + 1,2-ditetradec-7-enoyl-sn-glycerol 3-phosphate <-> PPi + CDP-1,2-ditetradec-7-enoylglycerol in the cytosol. CDP-diacylglycerol synthetase (n-C14:1) (EC 2.7.7.41), no gene assigned.
- L-Serine + CDP-1,2-ditetradec-7-enoylglycerol -> CMP + H+ + phosphatidylserine ditetradec-7-enoyl in the cytosol. Phosphatidylserine syntase (n-C14:1) (EC 2.7.8.8), no gene assigned.
- 2 H+ + phosphatidylserine ditetradec-7-enoyl <-> CO2 + phosphatidylethanolamine ditetradec-7-enoyl in the cytosol. Phosphatidylserine decarboxylase (n-C14:1) (EC 4.1.1.65), no gene assigned.
- H2O + 1,2-ditetradec-7-enoyl-sn-glycerol 3-phosphate -> Phosphate + H+ + 1,2-Diacyl-sn-glycerol ditetradec-7-enoyl in the cytosol. Phosphatidate phosphatase (n-C14:1) (EC 3.1.3.4), no gene assigned.
- ATP + 1,2-Diacyl-sn-glycerol ditetradec-7-enoyl -> ADP + 1,2-ditetradec-7-enoyl-sn-glycerol 3-phosphate in the cytosol. diacylglycerol kinase (n-C14:1) (EC 2.7.1.107), no gene assigned.
- Dodecanoyl-ACP + 1-dodecanoyl-sn-glycerol 3-phosphate -> ACP + 1,2-didodecanoyl-sn-glycerol 3-phosphate in the cytosol. 1-tetradecanoyl-sn-glycerol 3-phosphate O-acyltransferase (n-C12:0) (EC 2.3.1.51), no gene assigned.
- CTP + 1,2-didodecanoyl-sn-glycerol 3-phosphate <-> PPi + CDP-1,2-didodecanoylglycerol in the cytosol. CDP-diacylglycerol synthetase (n-C12:0) (EC 2.7.7.41), no gene assigned.
- L-Serine + CDP-1,2-didodecanoylglycerol -> CMP + H+ + phosphatidylserine didodecanoyl in the cytosol. Phosphatidylserine syntase (n-C12:0) (EC 2.7.8.8), no gene assigned.
- 2 H+ + phosphatidylserine didodecanoyl <-> CO2 + phosphatidylethanolamine didodecanoyl in the cytosol. Phosphatidylserine decarboxylase (n-C12:0) (EC 4.1.1.65), no gene assigned.